One subsystem of EMBL GEMs Maribacter thermophilus HT7 2, a genome-scale metabolic model of Maribacter thermophilus HT7 2: 3 reactions and 4 genes.
The model file names no subsystems; reactions are grouped by the subsystem or pathway that their identifiers have in BiGG, VMH, KEGG or MetaCyc, so a group may be only a fragment of its pathway.

1. Acyl-CoA dehydrogenase (butanoyl-CoA), EC 1.3.99.2
   Crotonoyl-CoA + H+ + NADH → Butanoyl-CoA + NAD+  (cytosol)
   Genes: WP_047245057.1 or WP_047247543.1

2. Acyl-CoA dehydrogenase (hexanoyl-CoA), EC 1.3.1.44
   H+ + Trans-Hex-2-enoyl-CoA + NADH → Hexanoyl-CoA (n-C6:0CoA) + NAD+  (cytosol)
   Genes: WP_047247543.1

3. Fatty acid  CoA ligase  tetradecanoate
   ATP + CoA + Tetradecanoate (n-C14:0) → AMP + Diphosphate + Tetradecanoyl-CoA (n-C14:0CoA)  (cytosol)
   Genes: WP_047246663.1 or WP_047247483.1

Genes: WP_047245057.1, WP_047247543.1, WP_047246663.1, WP_047247483.1

Subsystem: Fatty Acid Degradation